# Mitophagy - animal - Vidua macroura (Pin-tailed whydah)
KEGG pathway vmc04137
Organism: Vidua macroura (Pin-tailed whydah) (Eukaryotes > Animals > Birds > Passeriformes)
Projected from a reference pathway through KEGG orthologs, so not all of it need apply to this organism.
Only part of this genome's gene assignments is listed here.
Class: Cellular Processes > Transport and catabolism

[Interactions and regulation (reference wiring, genes placed by orthology)]
AMFR activates the complex of UBA52 group (UBA52, RPS27A, UBB, UBC) + MFN1 group (MFN1, MFN2, RHOT1, FKBP8) by ubiquitination.
TRAF2 activates the complex of UBA52 group + MFN1 group by ubiquitination.
The complex of PINK1 + TOMM20 + TOMM7 activates SIAH1, ARIH1 and BECN1.
The complex of PINK1 + TOMM20 + TOMM7 activates PRKN by phosphorylation.
ARIH1 activates the complex of UBA52 group + MFN1 group by ubiquitination.
SIAH1 activates the complex of UBA52 group + MFN1 group by ubiquitination.
PRKN activates the complex of UBA52 group + MFN1 group by ubiquitination.
PRKN inhibits MFN2.
PINK1 activates BCL2L1 by phosphorylation.
BCL2L1 inhibits PGAM5.
PGAM5 inhibits FUNDC1 by dephosphorylation.
FUNDC1 binds GABARAPL1 group (GABARAPL1, GABARAPL2, MAP1LC3B, MAP1LC3A).
MUL1/128812282 [MUL1] activates the complex of UBA52 group + MFN1 group by ubiquitination.
TBK1 activates SQSTM1 and OPTN by phosphorylation.
SQSTM1 binds GABARAPL1 group.
OPTN binds GABARAPL1 group.
USP8 activates PRKN.
USP30 inhibits MFN1 group.
MFN1 group binds TAX1BP1, SQSTM1 and OPTN.
TAX1BP1 binds GABARAPL1 group.
SRC inhibits FUNDC1 by phosphorylation.
ULK1 activates FUNDC1 and BNIP3 by phosphorylation.
BNIP3 binds GABARAPL1 group.
EIF2AK3 phosphorylates EIF2S1.
EIF2S1 activates ATF4.
ATF4 induces expression of PRKN.
KRAS group (KRAS, NRAS, MRAS, RRAS2) indirectly activates HIF1A.
HIF1A induces expression of BNIP3.
MAPK10/MAPK8/MAPK9 activates JUN by phosphorylation.
E2F1 induces expression of BNIP3.
128820950 [RELA] represses expression of BNIP3.
FKBP8 binds GABARAPL1 group.
MUL1/128812282 [MUL1] binds GABARAPL1 group.
PHB2 binds GABARAPL1 group.
NLRX1 binds GABARAPL1 group.
MTX2/MTX1/MTX3 binds GABARAPL1 group.
RABGEF1 activates RAB5A/RAB5B/RAB5C.
The complex of MON1A/128821009 [MON1] + CCZ1 activates RAB7A/RAB7B.
PRKN indirectly activates MITF.
TBC1D15 activates RAB7A/RAB7B.

[Genes]
UBA52 (128819400): ubiquitin-large subunit ribosomal protein L40e [K02927]
RPS27A (128805169): ubiquitin-small subunit ribosomal protein S27Ae [K02977]
TRAF2 (128817863): TNF receptor-associated factor 2 [K03173; EC 2.3.2.27]
EIF2S1 (128809564): translation initiation factor 2 subunit 1 [K03237]
ATF4 (128807827): cyclic AMP-dependent transcription factor ATF-4 [K04374]
MAPK10 (128806485): mitogen-activated protein kinase 8/9/10 (c-Jun N-terminal kinase) [K04440; EC 2.7.11.24]
MAPK8 (128810566): mitogen-activated protein kinase 8/9/10 (c-Jun N-terminal kinase) [K04440; EC 2.7.11.24]
MAPK9 (128814666): mitogen-activated protein kinase 8/9/10 (c-Jun N-terminal kinase) [K04440; EC 2.7.11.24]
JUN (128811247): transcription factor AP-1 [K04448]
SIAH1 (128812769): E3 ubiquitin-protein ligase SIAH1 [K04506; EC 2.3.2.27]
PRKN (128804797): parkin [K04556; EC 2.3.2.31]
BCL2L1 (128816019): Bcl-2-like 1 (apoptosis regulator Bcl-X) [K04570]
SP1 (128821084): transcription factor Sp1 [K04684]
128820950: transcription factor p65 [K04735]
TBK1 (128807389): TANK-binding kinase 1 [K05410; EC 2.7.11.10]
PINK1 (128818163): PTEN induced putative kinase 1 [K05688; EC 2.7.11.1]
SRC (128815840): tyrosine-protein kinase Src [K05704; EC 2.7.10.2]
MFN2 (128818311): mitofusin 2 [K06030; EC 3.6.5.-]
KRAS (128807384): GTPase KRas [K07827]
NRAS (128818685): GTPase NRas [K07828]
RRAS2 (128809299): Ras-related protein R-Ras2 [K07830]
MRAS (128810096): Ras-related protein M-Ras [K07831]
RHOT1 (128816973): mitochondrial Rho GTPase 1 [K07870; EC 3.6.5.-]
RAB5A (128804096): Ras-related protein Rab-5A [K07887]
RAB5B (128802761): Ras-related protein Rab-5B [K07888]
RAB5C (128819707): Ras-related protein Rab-5C [K07889]
RAB7A (128814047): Ras-related protein Rab-7A [K07897; EC 3.6.5.2]
RAB7B (128818693): Ras-related protein Rab-7B [K07898]
HIF1A (128808540): hypoxia-inducible factor 1 alpha [K08268]
BECN1 (128819905): beclin [K08334]
GABARAPL1 (128807597): GABA(A) receptor-associated protein [K08341]
GABARAPL2 (128812835): GABA(A) receptor-associated protein [K08341]
UBB (128816452): ubiquitin B/C [K08770]
UBC (128817198): ubiquitin B/C [K08770]
EIF2AK3 (128806471): eukaryotic translation initiation factor 2-alpha kinase 3 [K08860; EC 2.7.11.1]
FOXO3 (128805474): forkhead box protein O3 [K09408]
MITF (128813813): microphthalmia-associated transcription factor [K09455]
FKBP8 (128819340): FK506-binding protein 8 [K09574; EC 5.2.1.8]
MAP1LC3B (128812849): microtubule-associated protein 1 light chain [K10435]
MAP1LC3A (128815713): microtubule-associated protein 1 light chain [K10435]
AMFR (128812760): E3 ubiquitin-protein ligase AMFR [K10636; EC 2.3.2.36]
USP8 (128813231): ubiquitin carboxyl-terminal hydrolase 8 [K11839; EC 3.4.19.12]
USP30 (128816292): ubiquitin carboxyl-terminal hydrolase 30 [K11851; EC 3.4.19.12]
ARIH1 (128813627): ariadne-1 [K11968; EC 2.3.2.31]
NLRX1 (128818002): NLR family member X1 [K12653]
VCP (128822085): transitional endoplasmic reticulum ATPase [K13525]
128822737: transitional endoplasmic reticulum ATPase [K13525]
SQSTM1 (128814850): sequestosome 1 [K14381]
BNIP3 (128810946): BCL2/adenovirus E1B 19 kDa protein-interacting protein 3 [K15464]
PGAM5 (128816236): serine/threonine-protein phosphatase PGAM5 [K15637; EC 3.1.3.16]
128812282: E3 ubiquitin-protein ligase MUL1 [K15688; EC 2.3.2.27]
MUL1 (128818457): E3 ubiquitin-protein ligase MUL1 [K15688; EC 2.3.2.27]
PHB2 (128804056): prohibitin 2 [K17081]
E2F1 (128815733): transcription factor E2F1 [K17454]
TOMM20 (128805185): mitochondrial import receptor subunit TOM20 [K17770]
TOMM7 (128814586): mitochondrial import receptor subunit TOM7 [K17771]
MTX2 (128810253): metaxin [K17776]
MTX1 (128820405): metaxin [K17776]
MTX3 (128821719): metaxin [K17776]
ATG9A (128809653): autophagy-related protein 9 [K17907]
ATG9B (128811465): autophagy-related protein 9 [K17907]
FUNDC1 (128803985): FUN14 domain-containing protein 1 [K17986]
OPTN (128807657): optineurin [K19946]
RABGEF1 (128817276): Rab5 GDP/GTP exchange factor [K20131]
TBC1D15 (128807108): TBC1 domain family member 15 [K20168]
MON1A (128814126): vacuolar fusion protein MON1 [K20195]
128821009: vacuolar fusion protein MON1 [K20195]
TAX1BP1 (128803392): Tax1-binding protein 1 [K21347]
MFN1 (128812446): mitofusin 1 [K21356; EC 3.6.5.-]
ULK1 (128816224): serine/threonine-protein kinase ULK1 [K21357; EC 2.7.11.1]
CCZ1 (128815292): vacuolar fusion protein CCZ1, animal type [K27045]
